Clusters of the STRING functional association network
Organism: Aeromicrobium erythreum

Mixed, incl. Glyoxalase/Bleomycin resistance protein/Dihydroxybiphenyl dioxygenase, and Macro domain-like: ALX03572.1 (Hypothetical protein); ALX03810.1 (Hypothetical protein); ALX03811.1 (Polyketide cyclase); ALX03812.1 (ArsR family transcriptional regulator); ALX03813.1 (Alpha/beta hydrolase); ALX03814.1 (MerR family transcriptional regulator); ALX04626.1 (3-demethylubiquinone-9 3-methyltransferase); ALX04629.1 (Hypothetical protein); ALX04630.1 (Calcium-binding protein); ALX04631.1 (Deaminase/reductase); ALX05180.1 (Glyoxalase); ALX05181.1 (Hypothetical protein); ALX05562.1 (Appr-1-p processing protein); ALX05563.1 (Hypothetical protein)
Mixed, incl. Macro domain-like, and Site of DNA damage: ALX04629.1 (Hypothetical protein); ALX04630.1 (Calcium-binding protein); ALX04631.1 (Deaminase/reductase); ALX05562.1 (Appr-1-p processing protein); ALX05563.1 (Hypothetical protein)
Mixed, incl. Activator of Hsp90 ATPase homolog 1-like protein, and Alpha/beta hydrolase family: ALX03810.1 (Hypothetical protein); ALX03811.1 (Polyketide cyclase); ALX03812.1 (ArsR family transcriptional regulator); ALX03813.1 (Alpha/beta hydrolase); ALX03814.1 (MerR family transcriptional regulator)
Mixed, incl. S4 RNA-binding domain, and Protein-exporting ATPase activity: ALX04740.1 (tRNA synthetase RNA-binding protein); ALX04741.1 (RNA-binding protein S4); ALX04742.1 (Spermidine synthase); ALX05206.1 (Hypothetical protein); ALX06155.1 (Deaminase); ALX06156.1 (AraC family transcriptional regulator); ALX06157.1 (Hypothetical protein)
Mostly uncharacterized, incl. Antibiotic metabolic process, and START-like domain superfamily: ALX03216.1 (Pirin); ALX03217.1 (Hypothetical protein); ALX03224.1 (Hypothetical protein); ALX03225.1 (Hypothetical protein); ALX03226.1 (Hypothetical protein); ALX03227.1 (Hypothetical protein); ALX03276.1 (Hypothetical protein); ALX03277.1 (Hypothetical protein); ALX03278.1 (Hypothetical protein); ALX03666.1 (Dimethyladenosine transferase); ALX03667.1 (ZIP family metal transporter); ALX03723.1 (CsbD-like protein); ALX03724.1 (CsbD-like protein); ALX03891.1 (Hypothetical protein); ALX03892.1 (Hypothetical protein); ALX03901.1 (Hypothetical protein); ALX03904.1 (GCN5 family acetyltransferase); ALX04013.1 (Hypothetical protein); ALX04014.1 (Hypothetical protein); ALX04015.1 (Ribonuclease BN); ALX04032.1 (Hypothetical protein); ALX04143.1 (Membrane protein); ALX04144.1 (Hypothetical protein); ALX04145.1 (Manganese catalase); ALX04146.1 (Beta-lactamase); ALX04322.1 (Hypothetical protein); ALX04323.1 (Hypothetical protein); ALX04324.1 (Hypothetical protein); ALX04325.1 (Hypothetical protein); ALX04373.1 (Peroxiredoxin); ALX04632.1 (Hypothetical protein); ALX04633.1 (Hypothetical protein); ALX04872.1 (Dodecin family protein); ALX05065.1 (Transposase); ALX05162.1 (Hypothetical protein); ALX05184.1 (Hypothetical protein); ALX05188.1 (Cyclase); ALX05227.1 (Hypothetical protein); ALX05286.1 (Flavodoxin); ALX05287.1 (Hypothetical protein); ALX05307.1 (Hypothetical protein); ALX05457.1 (Hypothetical protein); ALX05458.1 (Hypothetical protein); ALX05704.1 (Flavodoxin); ALX05709.1 (Hypothetical protein); ALX05710.1 (Hypothetical protein); ALX05711.1 (Hypothetical protein); ALX05874.1 (TetR family transcriptional regulator); ALX05998.1 (Hypothetical protein); ALX06162.1 (Membrane protein); ALX06167.1 (Lysine transporter LysE); ALX06168.1 (Hypothetical protein); ALX06169.1 (Hypothetical protein); ALX06170.1 (Biopolymer transporter Tol); ALX06271.1 (DNA-binding protein); ALX06296.1 (Hypothetical protein)
Mostly uncharacterized, incl. START-like domain superfamily, and Beta-lactamase activity: ALX03224.1 (Hypothetical protein); ALX03225.1 (Hypothetical protein); ALX03226.1 (Hypothetical protein); ALX03227.1 (Hypothetical protein); ALX03276.1 (Hypothetical protein); ALX03277.1 (Hypothetical protein); ALX03278.1 (Hypothetical protein); ALX03666.1 (Dimethyladenosine transferase); ALX03667.1 (ZIP family metal transporter); ALX04013.1 (Hypothetical protein); ALX04014.1 (Hypothetical protein); ALX04015.1 (Ribonuclease BN); ALX04143.1 (Membrane protein); ALX04144.1 (Hypothetical protein); ALX04145.1 (Manganese catalase); ALX04146.1 (Beta-lactamase); ALX04322.1 (Hypothetical protein); ALX04323.1 (Hypothetical protein); ALX04324.1 (Hypothetical protein); ALX04325.1 (Hypothetical protein); ALX04632.1 (Hypothetical protein); ALX04633.1 (Hypothetical protein); ALX05065.1 (Transposase); ALX05184.1 (Hypothetical protein); ALX05188.1 (Cyclase); ALX05307.1 (Hypothetical protein); ALX05457.1 (Hypothetical protein); ALX05458.1 (Hypothetical protein); ALX05709.1 (Hypothetical protein); ALX05710.1 (Hypothetical protein); ALX05711.1 (Hypothetical protein); ALX05874.1 (TetR family transcriptional regulator); ALX06162.1 (Membrane protein); ALX06167.1 (Lysine transporter LysE); ALX06168.1 (Hypothetical protein); ALX06169.1 (Hypothetical protein); ALX06170.1 (Biopolymer transporter Tol); ALX06296.1 (Hypothetical protein)
Mostly uncharacterized, incl. Polyketide cyclase/dehydrase-like ORF3, and Beta-lactamase activity: ALX03224.1 (Hypothetical protein); ALX03225.1 (Hypothetical protein); ALX03226.1 (Hypothetical protein); ALX03227.1 (Hypothetical protein); ALX03666.1 (Dimethyladenosine transferase); ALX03667.1 (ZIP family metal transporter); ALX04013.1 (Hypothetical protein); ALX04014.1 (Hypothetical protein); ALX04015.1 (Ribonuclease BN); ALX04143.1 (Membrane protein); ALX04144.1 (Hypothetical protein); ALX04145.1 (Manganese catalase); ALX04146.1 (Beta-lactamase); ALX04322.1 (Hypothetical protein); ALX04323.1 (Hypothetical protein); ALX04324.1 (Hypothetical protein); ALX04325.1 (Hypothetical protein); ALX05184.1 (Hypothetical protein); ALX05188.1 (Cyclase); ALX05307.1 (Hypothetical protein); ALX05457.1 (Hypothetical protein); ALX05458.1 (Hypothetical protein); ALX05709.1 (Hypothetical protein); ALX05710.1 (Hypothetical protein); ALX05711.1 (Hypothetical protein); ALX05874.1 (TetR family transcriptional regulator); ALX06162.1 (Membrane protein)
Mostly uncharacterized, incl. Beta-lactamase activity, and Virulence factor BrkB: ALX03666.1 (Dimethyladenosine transferase); ALX03667.1 (ZIP family metal transporter); ALX04013.1 (Hypothetical protein); ALX04014.1 (Hypothetical protein); ALX04015.1 (Ribonuclease BN); ALX04143.1 (Membrane protein); ALX04144.1 (Hypothetical protein); ALX04145.1 (Manganese catalase); ALX04146.1 (Beta-lactamase); ALX05184.1 (Hypothetical protein); ALX05188.1 (Cyclase); ALX05307.1 (Hypothetical protein); ALX05457.1 (Hypothetical protein); ALX05458.1 (Hypothetical protein); ALX05709.1 (Hypothetical protein); ALX05710.1 (Hypothetical protein); ALX05711.1 (Hypothetical protein); ALX05874.1 (TetR family transcriptional regulator); ALX06162.1 (Membrane protein)
Mixed, incl. Beta-lactamase activity, and Virulence factor BrkB: ALX04013.1 (Hypothetical protein); ALX04014.1 (Hypothetical protein); ALX04015.1 (Ribonuclease BN); ALX04143.1 (Membrane protein); ALX04144.1 (Hypothetical protein); ALX04145.1 (Manganese catalase); ALX04146.1 (Beta-lactamase); ALX05184.1 (Hypothetical protein); ALX05188.1 (Cyclase); ALX05307.1 (Hypothetical protein); ALX05457.1 (Hypothetical protein); ALX05458.1 (Hypothetical protein)
Mixed, incl. Virulence factor BrkB, and Polyketide cyclase/dehydrase-like ORF3: ALX04013.1 (Hypothetical protein); ALX04014.1 (Hypothetical protein); ALX04015.1 (Ribonuclease BN); ALX04143.1 (Membrane protein); ALX05184.1 (Hypothetical protein); ALX05188.1 (Cyclase)
Reactive oxygen species metabolic process, and Disulfide oxidoreductase activity: ALX03287.1 (Thioredoxin reductase); ALX03910.1 (Catalase); ALX04270.1 (Glutaredoxin); ALX04655.1 (Thioredoxin); ALX04748.1 (Superoxide dismutase); ALX05024.1 (Methionine sulfoxide reductase); katG (Hydroperoxidase); ALX05352.1 (Fur family transcriptional regulator); msrA (Methionine sulfoxide reductase A); ALX06309.1 (Thioredoxin reductase); ALX06310.1 (Thioredoxin)
Mixed, incl. Site-specific DNA-methyltransferase (adenine-specific) activity, and SnoaL-like domain: ALX03666.1 (Dimethyladenosine transferase); ALX03667.1 (ZIP family metal transporter); ALX05709.1 (Hypothetical protein); ALX05710.1 (Hypothetical protein); ALX05711.1 (Hypothetical protein); ALX05874.1 (TetR family transcriptional regulator); ALX06162.1 (Membrane protein)
Disulfide oxidoreductase activity, and Response to superoxide: ALX03287.1 (Thioredoxin reductase); ALX04270.1 (Glutaredoxin); ALX04655.1 (Thioredoxin); ALX06309.1 (Thioredoxin reductase); ALX06310.1 (Thioredoxin)
Mixed, incl. Toxin catabolic process, and DoxX: ALX04632.1 (Hypothetical protein); ALX04633.1 (Hypothetical protein); ALX05065.1 (Transposase); ALX06167.1 (Lysine transporter LysE); ALX06168.1 (Hypothetical protein); ALX06169.1 (Hypothetical protein); ALX06170.1 (Biopolymer transporter Tol); ALX06296.1 (Hypothetical protein)
Mixed, incl. CsbD-like, and Gcn5-related N-acetyltransferase: ALX03216.1 (Pirin); ALX03217.1 (Hypothetical protein); ALX03723.1 (CsbD-like protein); ALX03724.1 (CsbD-like protein); ALX03901.1 (Hypothetical protein); ALX03904.1 (GCN5 family acetyltransferase); ALX04032.1 (Hypothetical protein); ALX04373.1 (Peroxiredoxin); ALX04872.1 (Dodecin family protein); ALX05162.1 (Hypothetical protein); ALX05227.1 (Hypothetical protein); ALX05286.1 (Flavodoxin); ALX05287.1 (Hypothetical protein); ALX05704.1 (Flavodoxin); ALX05998.1 (Hypothetical protein); ALX06271.1 (DNA-binding protein)
Mixed, incl. CsbD-like, and Gcn5-related N-acetyltransferase: ALX03216.1 (Pirin); ALX03217.1 (Hypothetical protein); ALX03723.1 (CsbD-like protein); ALX03724.1 (CsbD-like protein); ALX05162.1 (Hypothetical protein); ALX05227.1 (Hypothetical protein); ALX05998.1 (Hypothetical protein)
Mixed, incl. NADPH-dependent FMN reductase-like, and OsmC/Ohr family: ALX03901.1 (Hypothetical protein); ALX03904.1 (GCN5 family acetyltransferase); ALX04373.1 (Peroxiredoxin); ALX05704.1 (Flavodoxin); ALX06271.1 (DNA-binding protein)
Mostly uncharacterized, incl. AsnC-type HTH domain, and Tyrosine metabolism: ALX03532.1 (Phenylalanine 4-monooxygenase); ALX03631.1 (Hypothetical protein); ALX03871.1 (Abortive infection protein); ALX03875.1 (Membrane protein); ALX03876.1 (Nuclease); ALX04078.1 (Hypothetical protein); ALX04175.1 (Pterin-4-alpha-carbinolamine dehydratase); ALX04654.1 (Antibiotic biosynthesis monooxygenase); ALX05231.1 (Hypothetical protein); ALX05551.1 (Hypothetical protein); ALX05644.1 (AsnC family transcriptional regulator); ALX05689.1 (AsnC family transcriptional regulator); ALX05690.1 (4-hydroxyphenylpyruvate dioxygenase); ALX05691.1 (Homogentisate 1,2-dioxygenase); ALX05692.1 (Fumarylacetoacetase); ALX05693.1 (Hypothetical protein); ALX05694.1 (Hypothetical protein); ALX05695.1 (Hypothetical protein); ALX05696.1 (Hypothetical protein); ALX05884.1 (Hypothetical protein); ALX05885.1 (Cupin); ALX05886.1 (BatC protein); ALX05887.1 (Hypothetical protein); ALX05888.1 (Hypothetical protein); ALX05999.1 (Hypothetical protein); ALX06000.1 (Hypothetical protein); ALX06001.1 (Glycosyl transferase family 1); ALX06002.1 (Hypothetical protein); ALX06003.1 (Hypothetical protein); ALX06004.1 (Membrane protein); ALX06005.1 (Hypothetical protein); ALX06286.1 (Hypothetical protein); ALX06287.1 (Hypothetical protein)
Mixed, incl. AsnC-type HTH domain, and Tyrosine metabolism: ALX03532.1 (Phenylalanine 4-monooxygenase); ALX03631.1 (Hypothetical protein); ALX03871.1 (Abortive infection protein); ALX03875.1 (Membrane protein); ALX03876.1 (Nuclease); ALX04175.1 (Pterin-4-alpha-carbinolamine dehydratase); ALX04654.1 (Antibiotic biosynthesis monooxygenase); ALX05231.1 (Hypothetical protein); ALX05551.1 (Hypothetical protein); ALX05644.1 (AsnC family transcriptional regulator); ALX05689.1 (AsnC family transcriptional regulator); ALX05690.1 (4-hydroxyphenylpyruvate dioxygenase); ALX05691.1 (Homogentisate 1,2-dioxygenase); ALX05692.1 (Fumarylacetoacetase); ALX05693.1 (Hypothetical protein); ALX05694.1 (Hypothetical protein); ALX05695.1 (Hypothetical protein); ALX05696.1 (Hypothetical protein); ALX05999.1 (Hypothetical protein); ALX06000.1 (Hypothetical protein); ALX06001.1 (Glycosyl transferase family 1); ALX06002.1 (Hypothetical protein); ALX06003.1 (Hypothetical protein); ALX06004.1 (Membrane protein); ALX06005.1 (Hypothetical protein)
Mostly uncharacterized, incl. NYN domain, and CAAX-box protein maturation: ALX03631.1 (Hypothetical protein); ALX03871.1 (Abortive infection protein); ALX03875.1 (Membrane protein); ALX03876.1 (Nuclease); ALX04654.1 (Antibiotic biosynthesis monooxygenase); ALX05231.1 (Hypothetical protein); ALX05693.1 (Hypothetical protein); ALX05694.1 (Hypothetical protein); ALX05695.1 (Hypothetical protein); ALX05696.1 (Hypothetical protein); ALX05999.1 (Hypothetical protein); ALX06000.1 (Hypothetical protein); ALX06001.1 (Glycosyl transferase family 1); ALX06002.1 (Hypothetical protein); ALX06003.1 (Hypothetical protein); ALX06004.1 (Membrane protein); ALX06005.1 (Hypothetical protein)
Mostly uncharacterized, incl. Regulation of single-species biofilm formation, and Glycosyltransferase family 28 C-terminal domain: ALX05693.1 (Hypothetical protein); ALX05694.1 (Hypothetical protein); ALX05695.1 (Hypothetical protein); ALX05696.1 (Hypothetical protein); ALX05999.1 (Hypothetical protein); ALX06000.1 (Hypothetical protein); ALX06001.1 (Glycosyl transferase family 1); ALX06002.1 (Hypothetical protein); ALX06003.1 (Hypothetical protein); ALX06004.1 (Membrane protein); ALX06005.1 (Hypothetical protein)
Mixed, incl. Regulation of single-species biofilm formation, and Glycosyltransferase family 28 C-terminal domain: ALX06000.1 (Hypothetical protein); ALX06001.1 (Glycosyl transferase family 1); ALX06002.1 (Hypothetical protein); ALX06003.1 (Hypothetical protein); ALX06004.1 (Membrane protein)
Tyrosine metabolism, and Polyol biosynthetic process: ALX03532.1 (Phenylalanine 4-monooxygenase); ALX04175.1 (Pterin-4-alpha-carbinolamine dehydratase); ALX05690.1 (4-hydroxyphenylpyruvate dioxygenase); ALX05691.1 (Homogentisate 1,2-dioxygenase); ALX05692.1 (Fumarylacetoacetase)
Mixed, incl. 2-oxoglutarate-dependent dioxygenase activity, and Thioredoxin-like superfamily: ALX04078.1 (Hypothetical protein); ALX05884.1 (Hypothetical protein); ALX05885.1 (Cupin); ALX05886.1 (BatC protein); ALX05887.1 (Hypothetical protein); ALX05888.1 (Hypothetical protein)
Mostly uncharacterized, incl. Mycolic acid cyclopropane synthase, and FAD binding domain of DNA photolyase: ALX03418.1 (Antibiotic resistance protein VanZ); ALX03419.1 (Hypothetical protein); ALX03420.1 (NADH dehydrogenase); ALX03692.1 (Hypothetical protein); ALX03693.1 (Hypothetical protein); ALX03694.1 (C4-dicarboxylate ABC transporter permease); ALX03695.1 (Hypothetical protein); ALX03696.1 (Hypothetical protein); ALX03697.1 (Hypothetical protein); ALX03698.1 (FAD-linked oxidase); ALX03699.1 (Cyclopropane-fatty-acyl-phospholipid synthase); ALX03933.1 (Hypothetical protein); ALX04092.1 (Pyridoxamine 5'-phosphate oxidase); ALX04093.1 (Hypothetical protein); ALX04553.1 (Dehydrogenase); ALX04634.1 (Peptidase S8); ALX05182.1 (Deoxyribodipyrimidine photolyase); ALX05199.1 (Hypothetical protein); ALX05200.1 (Amine oxidase); ALX05201.1 (Hypothetical protein); ALX05202.1 (Cyclopropane-fatty-acyl-phospholipid synthase); ALX05461.1 (Hypothetical protein); ALX05462.1 (Cyclopropane-fatty-acyl-phospholipid synthase); ALX05463.1 (Membrane protein); ALX05465.1 (Dihydrofolate reductase); ALX05466.1 (Deoxyribodipyrimidine photolyase); ALX05467.1 (Hypothetical protein); ALX05646.1 (Heme oxygenase); ALX05997.1 (Polyketide cyclase); ALX06006.1 (Hypothetical protein); ALX06007.1 (Permease); ALX06008.1 (enoyl-ACP reductase); ALX06009.1 (Hypothetical protein); ALX06094.1 (Hypothetical protein); ALX06095.1 (Hydrolase); ALX06096.1 (Deoxyribodipyrimidine photolyase)
Mixed, incl. Mycolic acid cyclopropane synthase, and FAD binding domain of DNA photolyase: ALX03692.1 (Hypothetical protein); ALX03693.1 (Hypothetical protein); ALX03694.1 (C4-dicarboxylate ABC transporter permease); ALX03695.1 (Hypothetical protein); ALX03696.1 (Hypothetical protein); ALX03697.1 (Hypothetical protein); ALX03698.1 (FAD-linked oxidase); ALX03699.1 (Cyclopropane-fatty-acyl-phospholipid synthase); ALX03933.1 (Hypothetical protein); ALX04553.1 (Dehydrogenase); ALX04634.1 (Peptidase S8); ALX05182.1 (Deoxyribodipyrimidine photolyase); ALX05199.1 (Hypothetical protein); ALX05200.1 (Amine oxidase); ALX05201.1 (Hypothetical protein); ALX05202.1 (Cyclopropane-fatty-acyl-phospholipid synthase); ALX05461.1 (Hypothetical protein); ALX05462.1 (Cyclopropane-fatty-acyl-phospholipid synthase); ALX05463.1 (Membrane protein); ALX05465.1 (Dihydrofolate reductase); ALX05466.1 (Deoxyribodipyrimidine photolyase); ALX05467.1 (Hypothetical protein); ALX05646.1 (Heme oxygenase); ALX05997.1 (Polyketide cyclase); ALX06094.1 (Hypothetical protein); ALX06095.1 (Hydrolase); ALX06096.1 (Deoxyribodipyrimidine photolyase)
Mixed, incl. Mycolic acid cyclopropane synthase, and Negative regulation of growth: ALX03692.1 (Hypothetical protein); ALX03693.1 (Hypothetical protein); ALX03694.1 (C4-dicarboxylate ABC transporter permease); ALX03695.1 (Hypothetical protein); ALX03696.1 (Hypothetical protein); ALX03697.1 (Hypothetical protein); ALX03698.1 (FAD-linked oxidase); ALX03699.1 (Cyclopropane-fatty-acyl-phospholipid synthase); ALX03933.1 (Hypothetical protein); ALX04553.1 (Dehydrogenase); ALX04634.1 (Peptidase S8); ALX05199.1 (Hypothetical protein); ALX05200.1 (Amine oxidase); ALX05201.1 (Hypothetical protein); ALX05202.1 (Cyclopropane-fatty-acyl-phospholipid synthase); ALX05461.1 (Hypothetical protein); ALX05462.1 (Cyclopropane-fatty-acyl-phospholipid synthase); ALX05463.1 (Membrane protein); ALX05997.1 (Polyketide cyclase)
Mixed, incl. Mycolic acid cyclopropane synthase, and Negative regulation of growth: ALX03933.1 (Hypothetical protein); ALX04553.1 (Dehydrogenase); ALX04634.1 (Peptidase S8); ALX05199.1 (Hypothetical protein); ALX05200.1 (Amine oxidase); ALX05201.1 (Hypothetical protein); ALX05202.1 (Cyclopropane-fatty-acyl-phospholipid synthase); ALX05461.1 (Hypothetical protein); ALX05462.1 (Cyclopropane-fatty-acyl-phospholipid synthase); ALX05463.1 (Membrane protein); ALX05997.1 (Polyketide cyclase)
Mycolic acid cyclopropane synthase, and NAD(P)-binding Rossmann-like domain: ALX05200.1 (Amine oxidase); ALX05201.1 (Hypothetical protein); ALX05202.1 (Cyclopropane-fatty-acyl-phospholipid synthase); ALX05462.1 (Cyclopropane-fatty-acyl-phospholipid synthase); ALX05463.1 (Membrane protein)
Mixed, incl. Pirin, and Aldolase/RraA: ALX03692.1 (Hypothetical protein); ALX03693.1 (Hypothetical protein); ALX03694.1 (C4-dicarboxylate ABC transporter permease); ALX03695.1 (Hypothetical protein); ALX03696.1 (Hypothetical protein); ALX03697.1 (Hypothetical protein); ALX03698.1 (FAD-linked oxidase); ALX03699.1 (Cyclopropane-fatty-acyl-phospholipid synthase)
Mixed, incl. FAD binding domain of DNA photolyase, and DTXR-type HTH domain: ALX05182.1 (Deoxyribodipyrimidine photolyase); ALX05465.1 (Dihydrofolate reductase); ALX05466.1 (Deoxyribodipyrimidine photolyase); ALX05467.1 (Hypothetical protein); ALX05646.1 (Heme oxygenase); ALX06094.1 (Hypothetical protein); ALX06095.1 (Hydrolase); ALX06096.1 (Deoxyribodipyrimidine photolyase)
Mixed, incl. VanZ-like, and NADH metabolic process: ALX03418.1 (Antibiotic resistance protein VanZ); ALX03419.1 (Hypothetical protein); ALX03420.1 (NADH dehydrogenase); ALX04092.1 (Pyridoxamine 5'-phosphate oxidase); ALX04093.1 (Hypothetical protein)
META domain, and Sodium: nhaA (Na(+)/H(+) antiporter NhaA); ALX03651.1 (Hypothetical protein); ALX03652.1 (Hypothetical protein); ALX03653.1 (Hypothetical protein); ALX05753.1 (Membrane protein)
Mixed, incl. Sigma factor activity, and Putative zinc-finger: ALX03716.1 (Hypothetical protein); ALX03758.1 (Hypothetical protein); ALX03759.1 (RNA polymerase sigma70 factor); ALX03807.1 (Hypothetical protein); ALX03808.1 (Hypothetical protein); ALX03809.1 (Hypothetical protein); ALX04081.1 (Hypothetical protein); ALX04082.1 (Septum formation protein Maf); ALX04083.1 (Hypothetical protein); ALX04084.1 (Hypothetical protein); ALX04180.1 (Hypothetical protein); ALX04231.1 (Methyltransferase); ALX04232.1 (RNA polymerase sigma factor SigE); ALX04233.1 (Hypothetical protein); ALX04354.1 (Hypothetical protein); ALX04355.1 (Hypothetical protein); ALX04356.1 (Anti-sigma factor); ALX04457.1 (Hypothetical protein); ALX04458.1 (Hypothetical protein); ALX04762.1 (Hypothetical protein); ALX04763.1 (Hydrolase); ALX04764.1 (Hypothetical protein); ALX04765.1 (RNA polymerase sigma factor SigK); ALX04766.1 (Hypothetical protein); ALX04767.1 (Hypothetical protein); ALX04768.1 (Hypothetical protein); ALX05261.1 (RNA polymerase); ALX05697.1 (Hypothetical protein); ALX05698.1 (Hypothetical protein); ALX05699.1 (Hypothetical protein); ALX05700.1 (Stress protein, Gls24 family); ALX05701.1 (Hypothetical protein); ALX05702.1 (Hypothetical protein); ALX05703.1 (Polyketide cyclase); ALX06099.1 (Hypothetical protein); ALX06204.1 (Hypothetical protein); ALX06205.1 (Hypothetical protein); ALX06206.1 (Sigma subunit sigma24)
Mixed, incl. Sigma factor activity, and Putative zinc-finger: ALX03758.1 (Hypothetical protein); ALX03759.1 (RNA polymerase sigma70 factor); ALX04231.1 (Methyltransferase); ALX04232.1 (RNA polymerase sigma factor SigE); ALX04233.1 (Hypothetical protein); ALX04354.1 (Hypothetical protein); ALX04355.1 (Hypothetical protein); ALX04356.1 (Anti-sigma factor); ALX04762.1 (Hypothetical protein); ALX04763.1 (Hydrolase); ALX04764.1 (Hypothetical protein); ALX04765.1 (RNA polymerase sigma factor SigK); ALX04766.1 (Hypothetical protein); ALX04767.1 (Hypothetical protein); ALX04768.1 (Hypothetical protein); ALX05261.1 (RNA polymerase); ALX05697.1 (Hypothetical protein); ALX05698.1 (Hypothetical protein); ALX05699.1 (Hypothetical protein); ALX05700.1 (Stress protein, Gls24 family); ALX05701.1 (Hypothetical protein); ALX05702.1 (Hypothetical protein); ALX05703.1 (Polyketide cyclase); ALX06099.1 (Hypothetical protein); ALX06206.1 (Sigma subunit sigma24)
Mixed, incl. RNA polymerase sigma-70 like, and Putative zinc-finger: ALX03758.1 (Hypothetical protein); ALX03759.1 (RNA polymerase sigma70 factor); ALX04231.1 (Methyltransferase); ALX04232.1 (RNA polymerase sigma factor SigE); ALX04233.1 (Hypothetical protein); ALX04354.1 (Hypothetical protein); ALX04355.1 (Hypothetical protein); ALX04356.1 (Anti-sigma factor); ALX04762.1 (Hypothetical protein); ALX04763.1 (Hydrolase); ALX04764.1 (Hypothetical protein); ALX04765.1 (RNA polymerase sigma factor SigK); ALX04766.1 (Hypothetical protein); ALX04767.1 (Hypothetical protein); ALX04768.1 (Hypothetical protein); ALX05261.1 (RNA polymerase); ALX06206.1 (Sigma subunit sigma24)
RNA polymerase sigma-70 like, and Putative zinc-finger: ALX03758.1 (Hypothetical protein); ALX03759.1 (RNA polymerase sigma70 factor); ALX04354.1 (Hypothetical protein); ALX04355.1 (Hypothetical protein); ALX04356.1 (Anti-sigma factor); ALX05261.1 (RNA polymerase)
Mixed, incl. LOG family, and TRAM domain: ALX04227.1 (DNA-binding protein); ALX04228.1 (rRNA methyltransferase); miaB ((dimethylallyl)adenosine tRNA methylthiotransferase); ALX04619.1 (Hypothetical protein); miaA (tRNA delta(2)-isopentenylpyrophosphate transferase); hflX (ATP-binding protein)
Sigma-70, region 4, and Putative zinc-finger: ALX04762.1 (Hypothetical protein); ALX04763.1 (Hydrolase); ALX04764.1 (Hypothetical protein); ALX04765.1 (RNA polymerase sigma factor SigK); ALX06206.1 (Sigma subunit sigma24)
Mixed, incl. Alkaline shock protein Asp23, and Sigma-70, region 4: ALX05697.1 (Hypothetical protein); ALX05698.1 (Hypothetical protein); ALX05699.1 (Hypothetical protein); ALX05700.1 (Stress protein, Gls24 family); ALX05701.1 (Hypothetical protein); ALX05702.1 (Hypothetical protein); ALX05703.1 (Polyketide cyclase)
